Organism: Psychrobacter sanguinis. Proteins placed by automatic annotation (unreviewed entries).

Sub-pathway: acetoacetate from (S)-3-hydroxy-3-methylglutaryl-CoA
Step 1 of 1: hydroxymethylglutaryl-CoA lyase (EC 4.1.3.4). Genes: GB996_10025 (A0A844M2F2)
  (3S)-3-hydroxy-3-methylglutaryl-CoA = acetoacetate + acetyl-CoA [RHEA:24404]

Pathway: (S)-3-hydroxy-3-methylglutaryl-CoA degradation (metabolic intermediate metabolism) in Psychrobacter sanguinis.
